Target: Hs3st6
Organism: Rattus norvegicus (translated from human by orthology)
Evidence: text mining, prediction, high-throughput screens or automatic expansion of pathway diagrams; not curated as such by hand
Identifier: D3ZGJ6

Text-mined or predicted regulation:
1. Transcription factors without a cited paper, each regulates transcription of Hs3st6: A0A8I5ZMQ8, Egr1, Esr1, Tfap2c, Zfp263 [PAZAR, DoRothEA confidence D]; A6HC66 [HOCOMOCO, JASPAR, PAZAR, DoRothEA confidence C]; Foxa1 [ARACNe-GTEx, PAZAR, DoRothEA confidence D]